A KEGG organism pathway
Organism: Neisseria musculi (Prokaryotes > Bacteria > Betaproteobacteria > Neisseria)
Derived from the reference map by orthology, which does not show that the pathway is active here.

[Reaction sequence 1]
(1) D-Glucose 1-phosphate => dTDP-glucose. dTTP + D-Glucose 1-phosphate <=> Diphosphate + dTDP-glucose (R02328, EC 2.7.7.24). Catalysed by glucose-1-phosphate thymidylyltransferase: rfbA (H7A79_1815).
(2) dTDP-glucose => dTDP-4-oxo-6-deoxy-D-glucose. dTDP-glucose <=> dTDP-4-oxo-6-deoxy-D-glucose + H2O (R06513, EC 4.2.1.46). Catalysed by dTDP-glucose 4,6-dehydratase: rfbB (H7A79_1814).
(3) dTDP-4-oxo-6-deoxy-D-glucose <=> dTDP-4-dehydro-beta-L-rhamnose (R06514, EC 5.1.3.13). Catalysed by dTDP-4-dehydrorhamnose 3,5-epimerase: rfbC (H7A79_1816).
(4) dTDP-4-dehydro-beta-L-rhamnose => dTDP-L-rhamnose. dTDP-L-rhamnose + NADP+ <=> dTDP-4-dehydro-beta-L-rhamnose + NADPH + H+ (R02777, EC 1.1.1.133). Catalysed by dTDP-4-dehydrorhamnose reductase: rfbD (H7A79_1817).

[Further reactions]
  D-Glucose 1-phosphate <=> D-Glucose 6-phosphate (R08639, EC 5.4.2.2). Catalysed by phosphomannomutase / phosphoglucomutase: H7A79_0309.
  1D-myo-Inositol 3-phosphate => myo-Inositol. 1D-myo-Inositol 3-phosphate + H2O <=> myo-Inositol + Orthophosphate (R01187, EC 3.1.3.25). Catalysed by myo-inositol-1(or 4)-monophosphatase: H7A79_0591, H7A79_0650.
  D-Glucose => D-Glucose 6-phosphate. ATP + D-Glucose <=> ADP + D-Glucose 6-phosphate (R00299, EC 2.7.1.2). Catalysed by glucokinase: glk (H7A79_0566).

Name of this pathway: Streptomycin biosynthesis - Neisseria musculi
KEGG pathway nmus00521
Class: Metabolism > Biosynthesis of other secondary metabolites

[Modules complete in this genome]
  dTDP-L-Rha biosynthesis, Glc-1P => dTDP-L-Rha (M00793)
